Ether lipid metabolism in Paenalcaligenes suwonensis
Subsystem of 1202713.3 (emmamglass/ProbioticsAndWomensHealth), a genome-scale metabolic model of Paenalcaligenes suwonensis. It holds 4 reactions and 4 genes.
The model file names no subsystems; reactions are grouped by the subsystem or pathway that their identifiers have in BiGG, VMH, KEGG or MetaCyc, so a group may be only a fragment of its pathway.
Gene identifiers with a prefix, such as dex:HWD60_04795, appear to be sequence matches in KEGG and can belong to other species.

- Plasmenylethanolamine + H2O <=> Aminoethanol + 2-Acyl-1-(1-alkenyl)-sn-glycero-3-phosphate + H+ in the cytosol. R07385 (EC 3.1.4.4), encoded by dex:HWD60_04795.
- H2O + Plasmenylethanolamine <=> 1-Alkenyl-2-acylglycerol + H+ + Phosphoethanolamine in the cytosol. Plasmenylethanolamine ethanolamine phosphohydrolase (EC 3.1.4.3), encoded by jab:VN23_13595 or aaqu:D3M96_15100.
- 1-Radyl-2-acyl-sn-glycero-3-phosphocholine + H2O <=> 1-Alkyl-sn-glycero-3-phosphocholine + Carboxylic acid + H+ in the cytosol. Plasmanylcholine 2-acylhydrolase (EC 3.1.1.4), encoded by dsu:Dsui_1846.
- H2O + Plasmenylethanolamine <=> 1-Alkenylglycerophosphoethanolamine + Carboxylic acid + H+ in the cytosol. Plasmenylethanolamine 2-acylhydrolase (EC 3.1.1.4), encoded by dsu:Dsui_1846.